N-acetylneuraminate degradation in Miniimonas arenae

Class: Amino-sugar metabolism. Proteins placed by automatic annotation (unreviewed entries).

Sub-pathway: D-fructose 6-phosphate from N-acetylneuraminate
Step 5 of 5: glucosamine-6-phosphate deaminase (EC 3.5.99.6). Genes: nagB (FH969_03135, A0A5C5BGG7)
  alpha-D-glucosamine 6-phosphate + H2O = beta-D-fructose 6-phosphate + NH4(+) [RHEA:12172]
